phycourobilin biosynthesis in Saccharina japonica
Subsystem of sjapgem S.japonica carotenoid curated, a genome-scale metabolic model of Saccharina japonica. It holds 3 reactions and 4 genes.

1. heme oxygenase (RXN-17523)
   8 H+ + 6 a reduced ferredoxin [iron-sulfur] cluster + ferroheme b + 3 oxygen → biliverdin-IX-α + Fe2+ + carbon monoxide + 6 an oxidized ferredoxin [iron-sulfur] cluster + 3 H2O  (cytosol)
   Genes: SJ20370

2. 15,16-dihydrobiliverdin:ferredoxin oxidoreductase (1.3.7.2-RXN)
   biliverdin-IX-α + 2 a reduced ferredoxin [iron-sulfur] cluster + 2 H+ → 15,16-dihydrobiliverdin + 2 an oxidized ferredoxin [iron-sulfur] cluster  (cytosol)
   Genes: (SJ04340) or (SJ03344)

3. phycoerythrobilin:ferredoxin oxidoreductase (1.3.7.3-RXN)
   15,16-dihydrobiliverdin + 2 a reduced ferredoxin [iron-sulfur] cluster + 2 H+ → (3Z)-phycoerythrobilin + 2 an oxidized ferredoxin [iron-sulfur] cluster  (cytosol)
   Genes: SJ04581

Genes: SJ04340, SJ03344, SJ04581, SJ20370